D-Glutamine and D-glutamate metabolism in [Ruminococcus] gnavus (metagenomic species pangenome msp_0058)
Subsystem of Gut microbiome atlas model msp_0058, a genome-scale metabolic model of [Ruminococcus] gnavus (metagenomic species pangenome msp_0058). It holds 3 reactions.
The model file names no subsystems; reactions are grouped by the subsystem or pathway that their identifiers have in BiGG, VMH, KEGG or MetaCyc, so a group may be only a fragment of its pathway.

1. L-Glutamate racemase, EC 5.1.1.3
   L-Glutamate <=> D-Glutamate  (cytosol)

2. UDP-N-acetylmuramoyl-L-alanine:D-glutamate ligase(ADP-forming), EC 6.3.2.9
   ATP + D-Glutamate + UDP-N-acetylmuramoyl-L-alanine => ADP + Phosphate + H+ + UDP-N-acetylmuramoyl-L-alanyl-D-glutamate  (cytosol)

3. UDP-N-acetylmuramate:L-alanine ligase (ADP-forming), EC 6.3.2.8
   ATP + L-Alanine + UDP-MurNAc => ADP + Phosphate + H+ + UDP-N-acetylmuramoyl-L-alanine  (cytosol)